2-deoxy-D-ribose 1-phosphate degradation in Cercospora zeae-maydis SCOH1-5

Class: Carbohydrate degradation. Proteins placed by automatic annotation (unreviewed entries).

Sub-pathway: D-glyceraldehyde 3-phosphate and acetaldehyde from 2-deoxy-alpha-D-ribose 1-phosphate
Step 2 of 2: deoxyribose-phosphate aldolase (EC 4.1.2.4). Genes: CERZMDRAFT_57653 (A0A6A6FM84)
  2-deoxy-D-ribose 5-phosphate = D-glyceraldehyde 3-phosphate + acetaldehyde [RHEA:12821]
